Primary bile acid biosynthesis in Prevotella lascolaii (metagenomic species pangenome msp_0260)
Subsystem of Gut microbiome atlas model msp_0260, a genome-scale metabolic model of Prevotella lascolaii (metagenomic species pangenome msp_0260). It holds 4 reactions.
The model file names no subsystems; reactions are grouped by the subsystem or pathway that their identifiers have in BiGG, VMH, KEGG or MetaCyc, so a group may be only a fragment of its pathway.

1. Taurocholate amidohydrolase (rxn02015), EC 3.5.1.24
   H2O + Taurocholate ⇌ Taurine + Cholate  (cytosol)

2. chenodeoxycholoyltaurine amidohydrolase (rxn02796), EC 3.5.1.24, 3.5.1.74
   H2O + Taurochenodeoxycholate ⇌ Taurine + Chenodiol  (cytosol)

3. Glycochenodeoxycholate amidohydrolase (rxn02795), EC 3.5.1.24
   H2O + Glycochenodeoxycholate ⇌ Glycine + Chenodiol  (cytosol)

4. Glycocholate amidohydrolase (rxn04068), EC 3.5.1.24
   H2O + Glycocholate ⇌ Glycine + Cholate  (cytosol)